ecModel_batch_curated (Yeast-Species-GEMs, ec_Dekkera_bruxellensis_GEM): 2-Oxocarboxylic acid metabolism
Organism: Brettanomyces bruxellensis
115 reactions and 32 genes.

reaction | equation | compartment | EC | gene rule | PMID
r_0543: homocitrate synthase | 2-oxoglutarate + acetyl-CoA + H2O => coenzyme A + H+ + homocitrate | nucleus | 2.3.3.14 | A0A3F2XX03_DEKBR or A0A3F2Y8A6_DEKBR | -
r_0030No1: 2-oxo-4-methyl-3-carboxypentanoate decarboxylation (No1) | (2S)-2-isopropyl-3-oxosuccinate [mitochondrion] + H+ [mitochondrion] + 2.2474e-07 prot_A0A3F2Y400 [cytoplasm] => 4-methyl-2-oxopentanoate [mitochondrion] + carbon dioxide [mitochondrion] | several | - | A0A3F2Y400_DEKBR | -
r_0700_REVNo1: leucine transaminase (reversible) (No1) | 4-methyl-2-oxopentanoate [mitochondrion] + L-glutamate [mitochondrion] + 2.584e-07 prot_A0A3F2Y400 [cytoplasm] => 2-oxoglutarate [mitochondrion] + L-leucine [mitochondrion] | several | - | A0A3F2Y400_DEKBR | -
r_0674: L-alanine transaminase | 2-oxoglutarate + L-alanine => L-glutamate + pyruvate | mitochondrion | 2.6.1.2 | A0A3F2Y8C3_DEKBR | -
r_0118: acteylornithine transaminase | 2-acetamido-5-oxopentanoate + L-glutamate => 2-oxoglutarate + N(2)-acetyl-L-ornithine | mitochondrion | 2.6.1.11 | A0A3F2Y696_DEKBR | -
r_1838: homocitrate synthase | 2-oxoglutarate + acetyl-CoA + H2O => coenzyme A + H+ + homocitrate | mitochondrion | 2.3.3.14 | A0A3F2XX03_DEKBR or A0A3F2Y8A6_DEKBR | -
arm_r_0027: 2-methylcitrate dehydratase (arm) | homocitrate => pmet_r_0027 | mitochondrion | - | A0A3F2Y083_DEKBR or A0A3F2Y9C9_DEKBR | -
r_0027No1: 2-methylcitrate dehydratase (No1) | pmet_r_0027 [mitochondrion] + 0.00011111 prot_A0A3F2Y083 [cytoplasm] => but-1-ene-1,2,4-tricarboxylic acid [mitochondrion] + H2O [mitochondrion] | several | - | A0A3F2Y083_DEKBR | -
arm_r_0542: homoacontinate hydratase (arm) | but-1-ene-1,2,4-tricarboxylic acid + H2O => pmet_r_0542 | mitochondrion | - | A0A3F2Y5B3_DEKBR or A0A3F2Y083_DEKBR or A0A3F2XZP1_DEKBR or A0A3F2Y9C9_DEKBR | -
r_0542No1: homoacontinate hydratase (No1) | 0.00037037 prot_A0A3F2Y5B3 [cytoplasm] + pmet_r_0542 [mitochondrion] => homoisocitrate [mitochondrion] | several | - | A0A3F2Y5B3_DEKBR | -
r_0545: homoisocitrate dehydrogenase | homoisocitrate + NAD => 2-oxoadipic acid + carbon dioxide + H+ + NADH | mitochondrion | 1.1.1.87 | A0A3F2XZK5_DEKBR | -
arm_r_0542_REV: homoacontinate hydratase (reversible) (arm) | homoisocitrate => pmet_r_0542_REV | mitochondrion | - | A0A3F2Y5B3_DEKBR or A0A3F2Y083_DEKBR or A0A3F2XZP1_DEKBR or A0A3F2Y9C9_DEKBR | -
r_0542_REVNo1: homoacontinate hydratase (reversible) (No1) | 6.3131e-11 prot_A0A3F2Y5B3 [cytoplasm] + pmet_r_0542_REV [mitochondrion] => but-1-ene-1,2,4-tricarboxylic acid [mitochondrion] + H2O [mitochondrion] | several | - | A0A3F2Y5B3_DEKBR | -
arm_r_0027_REV: 2-methylcitrate dehydratase (reversible) (arm) | but-1-ene-1,2,4-tricarboxylic acid + H2O => pmet_r_0027_REV | mitochondrion | - | A0A3F2Y083_DEKBR or A0A3F2Y9C9_DEKBR | -
r_0027_REVNo1: 2-methylcitrate dehydratase (reversible) (No1) | 0.00011111 prot_A0A3F2Y083 [cytoplasm] + pmet_r_0027_REV [mitochondrion] => homocitrate [mitochondrion] | several | - | A0A3F2Y083_DEKBR | -
r_0027_REVNo2: 2-methylcitrate dehydratase (reversible) (No2) | 0.00011111 prot_A0A3F2Y9C9 [cytoplasm] + pmet_r_0027_REV [mitochondrion] => homocitrate [mitochondrion] | several | - | A0A3F2Y9C9_DEKBR | -
r_0542_REVNo2: homoacontinate hydratase (reversible) (No2) | 6.3131e-11 prot_A0A3F2Y083 [cytoplasm] + pmet_r_0542_REV [mitochondrion] => but-1-ene-1,2,4-tricarboxylic acid [mitochondrion] + H2O [mitochondrion] | several | - | A0A3F2Y083_DEKBR | -
r_0542_REVNo3: homoacontinate hydratase (reversible) (No3) | 6.3131e-11 prot_A0A3F2XZP1 [cytoplasm] + pmet_r_0542_REV [mitochondrion] => but-1-ene-1,2,4-tricarboxylic acid [mitochondrion] + H2O [mitochondrion] | several | - | A0A3F2XZP1_DEKBR | -
r_0542_REVNo4: homoacontinate hydratase (reversible) (No4) | 0.00011111 prot_A0A3F2Y9C9 [cytoplasm] + pmet_r_0542_REV [mitochondrion] => but-1-ene-1,2,4-tricarboxylic acid [mitochondrion] + H2O [mitochondrion] | several | - | A0A3F2Y9C9_DEKBR | -
r_0542No2: homoacontinate hydratase (No2) | 0.00011111 prot_A0A3F2Y083 [cytoplasm] + pmet_r_0542 [mitochondrion] => homoisocitrate [mitochondrion] | several | - | A0A3F2Y083_DEKBR | -
r_0542No3: homoacontinate hydratase (No3) | 0.00011111 prot_A0A3F2XZP1 [cytoplasm] + pmet_r_0542 [mitochondrion] => homoisocitrate [mitochondrion] | several | - | A0A3F2XZP1_DEKBR | -
r_0542No4: homoacontinate hydratase (No4) | 0.00011111 prot_A0A3F2Y9C9 [cytoplasm] + pmet_r_0542 [mitochondrion] => homoisocitrate [mitochondrion] | several | - | A0A3F2Y9C9_DEKBR | -
r_0027No2: 2-methylcitrate dehydratase (No2) | pmet_r_0027 [mitochondrion] + 0.00011111 prot_A0A3F2Y9C9 [cytoplasm] => but-1-ene-1,2,4-tricarboxylic acid [mitochondrion] + H2O [mitochondrion] | several | - | A0A3F2Y9C9_DEKBR | -
r_0664No1: isoleucine transaminase (No1) | 2-oxoglutarate [mitochondrion] + L-isoleucine [mitochondrion] + 2.584e-07 prot_A0A3F2Y400 [cytoplasm] => (S)-3-methyl-2-oxopentanoate [mitochondrion] + L-glutamate [mitochondrion] | several | - | A0A3F2Y400_DEKBR | -
r_0664_REVNo1: isoleucine transaminase (reversible) (No1) | (S)-3-methyl-2-oxopentanoate [mitochondrion] + L-glutamate [mitochondrion] + 2.584e-07 prot_A0A3F2Y400 [cytoplasm] => 2-oxoglutarate [mitochondrion] + L-isoleucine [mitochondrion] | several | - | A0A3F2Y400_DEKBR | -
r_0682No1: L-erythro-4-hydroxyglutamate:2-oxoglutarate aminotransferase (No1) | 2-oxoglutarate [mitochondrion] + erythro-4-hydroxy-L-glutamic acid [mitochondrion] + 8.6266e-07 prot_A0A3F2XY64 [cytoplasm] => 4-hydroxy-2-oxoglutarate [mitochondrion] + L-glutamate [mitochondrion] | several | - | A0A3F2XY64_DEKBR | -
r_0674_REV: L-alanine transaminase (reversible) | L-glutamate + pyruvate => 2-oxoglutarate + L-alanine | mitochondrion | 2.6.1.2 | A0A3F2Y8C3_DEKBR | -
r_0700No1: leucine transaminase (No1) | 2-oxoglutarate [mitochondrion] + L-leucine [mitochondrion] + 3.0933e-07 prot_A0A3F2Y400 [cytoplasm] => 4-methyl-2-oxopentanoate [mitochondrion] + L-glutamate [mitochondrion] | several | - | A0A3F2Y400_DEKBR | -
r_0217No1: aspartate transaminase (No1) | L-glutamate [mitochondrion] + oxaloacetate [mitochondrion] + 4.1459e-07 prot_A0A3F2XY64 [cytoplasm] => 2-oxoglutarate [mitochondrion] + L-aspartate [mitochondrion] | several | - | A0A3F2XY64_DEKBR | -
r_1088No1: valine transaminase, mitochondiral (No1) | 2-oxoglutarate [mitochondrion] + L-valine [mitochondrion] + 2.2474e-07 prot_A0A3F2Y400 [cytoplasm] => 3-methyl-2-oxobutanoate [mitochondrion] + L-glutamate [mitochondrion] | several | - | A0A3F2Y400_DEKBR | -
r_0025: 2-isopropylmalate synthase | 3-methyl-2-oxobutanoate + acetyl-CoA + H2O => 2-isopropylmalate + coenzyme A + H+ | mitochondrion | 2.3.3.13 | A0A3F2Y4B0_DEKBR or A0A3F2Y743_DEKBR | -
r_1088_REVNo1: valine transaminase, mitochondiral (reversible) (No1) | 3-methyl-2-oxobutanoate [mitochondrion] + L-glutamate [mitochondrion] + 2.584e-07 prot_A0A3F2Y400 [cytoplasm] => 2-oxoglutarate [mitochondrion] + L-valine [mitochondrion] | several | - | A0A3F2Y400_DEKBR | -
r_0761No1: N-acteylglutamate synthase (No1) | acetyl-CoA [mitochondrion] + L-glutamate [mitochondrion] + 0.0012626 prot_A0A3F2Y298 [cytoplasm] => coenzyme A [mitochondrion] + H+ [mitochondrion] + N-acetyl-L-glutamate [mitochondrion] | several | - | A0A3F2Y298_DEKBR | -
r_0115: acetylglutamate kinase | ATP + N-acetyl-L-glutamate => ADP + N-acetyl-L-gamma-glutamyl phosphate | mitochondrion | 1.2.1.38, 2.7.2.8 | Dekkera_bruxellensis@Seq_1919 | -
r_0759: N-acetyl-g-glutamyl-phosphate reductase | H+ + N-acetyl-L-gamma-glutamyl phosphate + NADPH => 2-acetamido-5-oxopentanoate + NADP(+) + phosphate | mitochondrion | 1.2.1.38, 2.7.2.8 | Dekkera_bruxellensis@Seq_1919 | -
arm_r_2131: isocitrate dehydrogenase (arm) | isocitrate + NADP(+) => pmet_r_2131 | mitochondrion | - | A0A3F2Y9Z0_DEKBR or A0A3F2Y1S0_DEKBR | -
r_2131No1: isocitrate dehydrogenase (No1) | 1.0893e-06 prot_A0A3F2Y9Z0 [cytoplasm] + pmet_r_2131 [mitochondrion] => 2-oxoglutarate [mitochondrion] + carbon dioxide [mitochondrion] + NADPH [mitochondrion] | several | - | A0A3F2Y9Z0_DEKBR | -
r_2131No2: isocitrate dehydrogenase (No2) | 1.0893e-06 prot_A0A3F2Y1S0 [cytoplasm] + pmet_r_2131 [mitochondrion] => 2-oxoglutarate [mitochondrion] + carbon dioxide [mitochondrion] + NADPH [mitochondrion] | several | - | A0A3F2Y1S0_DEKBR | -
r_0761_REVNo1: N-acteylglutamate synthase (reversible) (No1) | coenzyme A [mitochondrion] + H+ [mitochondrion] + N-acetyl-L-glutamate [mitochondrion] + 0.00035613 prot_A0A3F2Y298 [cytoplasm] => acetyl-CoA [mitochondrion] + L-glutamate [mitochondrion] | several | - | A0A3F2Y298_DEKBR | -
r_0300: citrate synthase | acetyl-CoA + H2O + oxaloacetate => citrate + coenzyme A + H+ | mitochondrion | 2.3.3.1 | A0A3F2Y8C1_DEKBR | -
arm_r_0302: citrate to cis-aconitate(3-) (arm) | citrate => pmet_r_0302 | mitochondrion | - | A0A3F2Y5B3_DEKBR or A0A3F2XZP1_DEKBR | -
r_0302No1: citrate to cis-aconitate(3-) (No1) | 5.2411e-05 prot_A0A3F2Y5B3 [cytoplasm] + pmet_r_0302 [mitochondrion] => cis-aconitate [mitochondrion] + H2O [mitochondrion] | several | - | A0A3F2Y5B3_DEKBR | -
arm_r_0280: cis-aconitate(3-) to isocitrate (arm) | cis-aconitate + H2O => pmet_r_0280 | mitochondrion | - | A0A3F2Y5B3_DEKBR or A0A3F2XZP1_DEKBR | -
r_0280No1: cis-aconitate(3-) to isocitrate (No1) | pmet_r_0280 [mitochondrion] + 5.3419e-05 prot_A0A3F2Y5B3 [cytoplasm] => isocitrate [mitochondrion] | several | - | A0A3F2Y5B3_DEKBR | -
r_0658: isocitrate dehydrogenase (NAD+) | isocitrate + NAD => 2-oxoglutarate + carbon dioxide + NADH | mitochondrion | 1.1.1.41 | A0A3F2Y601_DEKBR and A0A3F2XX50_DEKBR | -
arm_r_0280_REV: cis-aconitate(3-) to isocitrate (reversible) (arm) | isocitrate => pmet_r_0280_REV | mitochondrion | - | A0A3F2Y5B3_DEKBR or A0A3F2XZP1_DEKBR | -
r_0280_REVNo1: cis-aconitate(3-) to isocitrate (reversible) (No1) | 0.00025253 prot_A0A3F2Y5B3 [cytoplasm] + pmet_r_0280_REV [mitochondrion] => cis-aconitate [mitochondrion] + H2O [mitochondrion] | several | - | A0A3F2Y5B3_DEKBR | -
arm_r_0302_REV: citrate to cis-aconitate(3-) (reversible) (arm) | cis-aconitate + H2O => pmet_r_0302_REV | mitochondrion | - | A0A3F2Y5B3_DEKBR or A0A3F2XZP1_DEKBR | -
r_0302_REVNo1: citrate to cis-aconitate(3-) (reversible) (No1) | 5.3419e-05 prot_A0A3F2Y5B3 [cytoplasm] + pmet_r_0302_REV [mitochondrion] => citrate [mitochondrion] | several | - | A0A3F2Y5B3_DEKBR | -
r_0302_REVNo2: citrate to cis-aconitate(3-) (reversible) (No2) | 5.3419e-05 prot_A0A3F2XZP1 [cytoplasm] + pmet_r_0302_REV [mitochondrion] => citrate [mitochondrion] | several | - | A0A3F2XZP1_DEKBR | -
r_0280_REVNo2: cis-aconitate(3-) to isocitrate (reversible) (No2) | 0.00025253 prot_A0A3F2XZP1 [cytoplasm] + pmet_r_0280_REV [mitochondrion] => cis-aconitate [mitochondrion] + H2O [mitochondrion] | several | - | A0A3F2XZP1_DEKBR | -
r_0280No2: cis-aconitate(3-) to isocitrate (No2) | pmet_r_0280 [mitochondrion] + 5.3419e-05 prot_A0A3F2XZP1 [cytoplasm] => isocitrate [mitochondrion] | several | - | A0A3F2XZP1_DEKBR | -
r_0302No2: citrate to cis-aconitate(3-) (No2) | 5.2411e-05 prot_A0A3F2XZP1 [cytoplasm] + pmet_r_0302 [mitochondrion] => cis-aconitate [mitochondrion] + H2O [mitochondrion] | several | - | A0A3F2XZP1_DEKBR | -
arm_r_0016: 2-aceto-2-hydroxybutanoate synthase (arm) | 2-oxobutanoate + H+ + pyruvate => pmet_r_0016 | mitochondrion | - | (A0A3F2XZB1_DEKBR and A0A3F2Y878_DEKBR) or A0A3F2Y878_DEKBR | -
r_0016No1: 2-aceto-2-hydroxybutanoate synthase (No1) | pmet_r_0016 [mitochondrion] + 2.2957e-06 prot_A0A3F2XZB1 [cytoplasm] + 2.2957e-06 prot_A0A3F2Y878 [cytoplasm] => (S)-2-acetyl-2-hydroxybutanoate [mitochondrion] + carbon dioxide [mitochondrion] | several | - | A0A3F2XZB1_DEKBR and A0A3F2Y878_DEKBR | -
r_0669: ketol-acid reductoisomerase (2-aceto-2-hydroxybutanoate) | (S)-2-acetyl-2-hydroxybutanoate + H+ + NADPH => (2R,3R)-2,3-dihydroxy-3-methylpentanoate + NADP(+) | mitochondrion | 1.1.1.86 | A0A3F2Y1I7_DEKBR | -
r_0353: dihydroxy-acid dehydratase (2,3-dihydroxy-3-methylpentanoate) | (2R,3R)-2,3-dihydroxy-3-methylpentanoate => (S)-3-methyl-2-oxopentanoate + H2O | mitochondrion | 4.2.1.9 | Dekkera_bruxellensis@Seq_4064 | -
r_0016No2: 2-aceto-2-hydroxybutanoate synthase (No2) | pmet_r_0016 [mitochondrion] + 2.2957e-06 prot_A0A3F2Y878 [cytoplasm] => (S)-2-acetyl-2-hydroxybutanoate [mitochondrion] + carbon dioxide [mitochondrion] | several | - | A0A3F2Y878_DEKBR | -
arm_r_0097: acetolactate synthase (arm) | H+ + 2 pyruvate => pmet_r_0097 | mitochondrion | - | (A0A3F2XZB1_DEKBR and A0A3F2Y878_DEKBR) or A0A3F2Y878_DEKBR | -
r_0097No1: acetolactate synthase (No1) | 4.5914e-06 prot_A0A3F2XZB1 [cytoplasm] + 4.5914e-06 prot_A0A3F2Y878 [cytoplasm] + pmet_r_0097 [mitochondrion] => 2-acetyllactic acid [mitochondrion] + carbon dioxide [mitochondrion] | several | - | A0A3F2XZB1_DEKBR and A0A3F2Y878_DEKBR | -
r_0096: acetohydroxy acid isomeroreductase | 2-acetyllactic acid + H+ + NADPH => (R)-2,3-dihydroxy-3-methylbutanoate + NADP(+) | mitochondrion | 1.1.1.86 | A0A3F2Y1I7_DEKBR | -
r_0352: dihydroxy-acid dehydratase (2,3-dihydroxy-3-methylbutanoate) | (R)-2,3-dihydroxy-3-methylbutanoate => 3-methyl-2-oxobutanoate + H2O | mitochondrion | 4.2.1.9 | Dekkera_bruxellensis@Seq_4064 | -
r_0097No2: acetolactate synthase (No2) | 4.5914e-06 prot_A0A3F2Y878 [cytoplasm] + pmet_r_0097 [mitochondrion] => 2-acetyllactic acid [mitochondrion] + carbon dioxide [mitochondrion] | several | - | A0A3F2Y878_DEKBR | -
arm_r_0661: isocitrate dehydrogenase (NADP+), peroxisomal (arm) | isocitrate + NADP(+) => pmet_r_0661 | peroxisome | - | A0A3F2Y9Z0_DEKBR or A0A3F2Y1S0_DEKBR | -
r_0661No1: isocitrate dehydrogenase (NADP+), peroxisomal (No1) | 1.0893e-06 prot_A0A3F2Y9Z0 [cytoplasm] + pmet_r_0661 [peroxisome] => 2-oxoglutarate [peroxisome] + carbon dioxide [peroxisome] + NADPH [peroxisome] | several | - | A0A3F2Y9Z0_DEKBR | -
r_0218No1: aspartate transaminase (No1) | 2-oxoglutarate [peroxisome] + L-aspartate [peroxisome] + 5.2411e-07 prot_A0A3F2Y338 [cytoplasm] => L-glutamate [peroxisome] + oxaloacetate [peroxisome] | several | - | A0A3F2Y338_DEKBR | -
r_1065No1: tyrosine transaminase (No1) | 3-(4-hydroxyphenyl)pyruvate [peroxisome] + L-glutamate [peroxisome] + 4.1459e-07 prot_A0A3F2Y338 [cytoplasm] => 2-oxoglutarate [peroxisome] + L-tyrosine [peroxisome] | several | - | A0A3F2Y338_DEKBR | -
r_0683No1: L-erythro-4-hydroxyglutamate:2-oxoglutarate aminotransferase (No1) | 2-oxoglutarate [peroxisome] + erythro-4-hydroxy-L-glutamic acid [peroxisome] + 8.6266e-07 prot_A0A3F2Y338 [cytoplasm] => 4-hydroxy-2-oxoglutarate [peroxisome] + L-glutamate [peroxisome] | several | - | A0A3F2Y338_DEKBR | -
r_0218_REVNo1: aspartate transaminase (reversible) (No1) | L-glutamate [peroxisome] + oxaloacetate [peroxisome] + 4.1459e-07 prot_A0A3F2Y338 [cytoplasm] => 2-oxoglutarate [peroxisome] + L-aspartate [peroxisome] | several | - | A0A3F2Y338_DEKBR | -
r_0301: citrate synthase, peroxisomal | acetyl-CoA + H2O + oxaloacetate => citrate + coenzyme A + H+ | peroxisome | 2.3.3.16 | A0A3F2Y8C1_DEKBR | -
r_0661No2: isocitrate dehydrogenase (NADP+), peroxisomal (No2) | 1.0893e-06 prot_A0A3F2Y1S0 [cytoplasm] + pmet_r_0661 [peroxisome] => 2-oxoglutarate [peroxisome] + carbon dioxide [peroxisome] + NADPH [peroxisome] | several | - | A0A3F2Y1S0_DEKBR | -
r_0018: 2-aminoadipate transaminase | 2-oxoadipic acid + L-glutamate => 2-oxoglutarate + L-2-aminoadipate | cytoplasm | 2.6.1.39, 2.6.1.57, 2.6.1.7 | A0A3F2Y4N4_DEKBR or Dekkera_bruxellensis@Seq_4663 or A0A3F2YAC1_DEKBR | -
r_0851: phenylalanine transaminase | 2-oxoglutarate + L-phenylalanine => keto-phenylpyruvate + L-glutamate | cytoplasm | 2.6.1.39, 2.6.1.57 | Dekkera_bruxellensis@Seq_4663 | -
r_0851_REV: phenylalanine transaminase (reversible) | keto-phenylpyruvate + L-glutamate => 2-oxoglutarate + L-phenylalanine | cytoplasm | 2.6.1.39, 2.6.1.57 | Dekkera_bruxellensis@Seq_4663 | -
r_1056: tryptophan transaminase | 2-oxoglutarate + L-tryptophan => indole-3-pyruvate + L-glutamate | cytoplasm | 2.6.1.39, 2.6.1.57 | Dekkera_bruxellensis@Seq_4663 | -
r_1063: tyrosine transaminase | 3-(4-hydroxyphenyl)pyruvate + L-glutamate => 2-oxoglutarate + L-tyrosine | cytoplasm | 2.6.1.39, 2.6.1.57 | Dekkera_bruxellensis@Seq_4663 | -
r_0018_REV: 2-aminoadipate transaminase (reversible) | 2-oxoglutarate + L-2-aminoadipate => 2-oxoadipic acid + L-glutamate | cytoplasm | 2.6.1.39, 2.6.1.57, 2.6.1.7 | A0A3F2Y4N4_DEKBR or Dekkera_bruxellensis@Seq_4663 or A0A3F2YAC1_DEKBR | -
arm_r_0216_REV: aspartate transaminase (reversible) (arm) | L-glutamate + oxaloacetate => pmet_r_0216_REV | cytoplasm | - | A0A3F2Y338_DEKBR or A0A3F2XY64_DEKBR | -
r_0216_REVNo1: aspartate transaminase (reversible) (No1) | 4.1459e-07 prot_A0A3F2Y338 + pmet_r_0216_REV => 2-oxoglutarate + L-aspartate | cytoplasm | - | A0A3F2Y338_DEKBR | -
r_1063_REV: tyrosine transaminase (reversible) | 2-oxoglutarate + L-tyrosine => 3-(4-hydroxyphenyl)pyruvate + L-glutamate | cytoplasm | 2.6.1.39, 2.6.1.57 | Dekkera_bruxellensis@Seq_4663 | -
r_0663_REVNo1: isoleucine transaminase (reversible) (No1) | (S)-3-methyl-2-oxopentanoate + L-glutamate + 2.584e-07 prot_A0A3F2Y400 => 2-oxoglutarate + L-isoleucine | cytoplasm | - | A0A3F2Y400_DEKBR | -
arm_r_0216: aspartate transaminase (arm) | 2-oxoglutarate + L-aspartate => pmet_r_0216 | cytoplasm | - | A0A3F2Y338_DEKBR or A0A3F2XY64_DEKBR | -
r_0216No1: aspartate transaminase (No1) | pmet_r_0216 + 5.2411e-07 prot_A0A3F2Y338 => L-glutamate + oxaloacetate | cytoplasm | - | A0A3F2Y338_DEKBR | -
r_0699_REVNo1: leucine transaminase (reversible) (No1) | 4-methyl-2-oxopentanoate + L-glutamate + 2.584e-07 prot_A0A3F2Y400 => 2-oxoglutarate + L-leucine | cytoplasm | - | A0A3F2Y400_DEKBR | -
r_0663No1: isoleucine transaminase (No1) | 2-oxoglutarate + L-isoleucine + 2.584e-07 prot_A0A3F2Y400 => (S)-3-methyl-2-oxopentanoate + L-glutamate | cytoplasm | - | A0A3F2Y400_DEKBR | -
r_1087_REVNo1: valine transaminase (reversible) (No1) | 3-methyl-2-oxobutanoate + L-glutamate + 2.584e-07 prot_A0A3F2Y400 => 2-oxoglutarate + L-valine | cytoplasm | - | A0A3F2Y400_DEKBR | -
r_0681No1: L-erythro-4-hydroxyglutamate:2-oxoglutarate aminotransferase (No1) | 2-oxoglutarate + erythro-4-hydroxy-L-glutamic acid + 8.6266e-07 prot_A0A3F2Y338 => 4-hydroxy-2-oxoglutarate + L-glutamate | cytoplasm | - | A0A3F2Y338_DEKBR | -
r_0699No1: leucine transaminase (No1) | 2-oxoglutarate + L-leucine + 3.0933e-07 prot_A0A3F2Y400 => 4-methyl-2-oxopentanoate + L-glutamate | cytoplasm | - | A0A3F2Y400_DEKBR | -
r_1087No1: valine transaminase (No1) | 2-oxoglutarate + L-valine + 2.2474e-07 prot_A0A3F2Y400 => 3-methyl-2-oxobutanoate + L-glutamate | cytoplasm | - | A0A3F2Y400_DEKBR | -
r_0024: 2-isopropylmalate synthase | 3-methyl-2-oxobutanoate + acetyl-CoA + H2O => 2-isopropylmalate + coenzyme A + H+ | cytoplasm | 2.3.3.13 | A0A3F2Y4B0_DEKBR or A0A3F2Y743_DEKBR | -
r_0023_REVNo1: 2-isopropylmalate hydratase (reversible) (No1) | 2-isopropylmalate + 3.4875e-09 prot_A0A3F2Y248 => 2-isopropylmaleic acid + H2O | cytoplasm | - | A0A3F2Y248_DEKBR | -
r_0023No1: 2-isopropylmalate hydratase (No1) | 2-isopropylmaleic acid + H2O + 3.4875e-09 prot_A0A3F2Y248 => 2-isopropylmalate | cytoplasm | - | A0A3F2Y248_DEKBR | -
r_0060_REVNo1: 3-isopropylmalate dehydratase (reversible) (No1) | 2-isopropylmaleic acid + H2O + 3.4875e-09 prot_A0A3F2Y248 => (2R,3S)-3-isopropylmalate | cytoplasm | - | A0A3F2Y248_DEKBR | -
r_0060No1: 3-isopropylmalate dehydratase (No1) | (2R,3S)-3-isopropylmalate + 3.4875e-09 prot_A0A3F2Y248 => 2-isopropylmaleic acid + H2O | cytoplasm | - | A0A3F2Y248_DEKBR | -
r_0061No1: 3-isopropylmalate dehydrogenase (No1) | (2R,3S)-3-isopropylmalate + NAD + 6.9444e-06 prot_A0A3F2XX05 => (2S)-2-isopropyl-3-oxosuccinate + H+ + NADH | cytoplasm | - | A0A3F2XX05_DEKBR | -
r_0029No1: 2-oxo-4-methyl-3-carboxypentanoate decarboxylation (No1) | (2S)-2-isopropyl-3-oxosuccinate + H+ + 2.2474e-07 prot_A0A3F2Y400 => 4-methyl-2-oxopentanoate + carbon dioxide | cytoplasm | - | A0A3F2Y400_DEKBR | -
r_0216No2: aspartate transaminase (No2) | pmet_r_0216 + 5.2411e-07 prot_A0A3F2XY64 => L-glutamate + oxaloacetate | cytoplasm | - | A0A3F2XY64_DEKBR | -
r_0215: aspartate kinase | ATP + L-aspartate => 4-phospho-L-aspartate + ADP | cytoplasm | 2.7.2.4 | A0A3F2YA09_DEKBR | -
r_0219: aspartate-semialdehyde dehydrogenase | 4-phospho-L-aspartate + H+ + NADPH => L-aspartate 4-semialdehyde + NADP(+) + phosphate | cytoplasm | 1.2.1.11 | A0A3F2Y4C8_DEKBR | -
arm_r_0659: isocitrate dehydrogenase (NADP) (arm) | isocitrate + NADP(+) => pmet_r_0659 | cytoplasm | - | A0A3F2Y9Z0_DEKBR or A0A3F2Y1S0_DEKBR | -
r_0659No1: isocitrate dehydrogenase (NADP) (No1) | pmet_r_0659 + 1.0893e-06 prot_A0A3F2Y9Z0 => 2-oxoglutarate + carbon dioxide + NADPH | cytoplasm | - | A0A3F2Y9Z0_DEKBR | -
r_0659No2: isocitrate dehydrogenase (NADP) (No2) | pmet_r_0659 + 1.0893e-06 prot_A0A3F2Y1S0 => 2-oxoglutarate + carbon dioxide + NADPH | cytoplasm | - | A0A3F2Y1S0_DEKBR | -
r_0216_REVNo2: aspartate transaminase (reversible) (No2) | 4.1459e-07 prot_A0A3F2XY64 + pmet_r_0216_REV => 2-oxoglutarate + L-aspartate | cytoplasm | - | A0A3F2XY64_DEKBR | -
arm_r_0303: citrate to cis-aconitate(3-), cytoplasmic (arm) | citrate => pmet_r_0303 | cytoplasm | - | A0A3F2Y5B3_DEKBR or A0A3F2XZP1_DEKBR | -
r_0303No1: citrate to cis-aconitate(3-), cytoplasmic (No1) | 5.2411e-05 prot_A0A3F2Y5B3 + pmet_r_0303 => cis-aconitate + H2O | cytoplasm | - | A0A3F2Y5B3_DEKBR | -
arm_r_2305: cis-aconitate(3-) to isocitrate (arm) | cis-aconitate + H2O => pmet_r_2305 | cytoplasm | - | A0A3F2Y5B3_DEKBR or A0A3F2XZP1_DEKBR | -
r_2305No1: cis-aconitate(3-) to isocitrate (No1) | 5.3419e-05 prot_A0A3F2Y5B3 + pmet_r_2305 => isocitrate | cytoplasm | - | A0A3F2Y5B3_DEKBR | -
arm_r_2305_REV: cis-aconitate(3-) to isocitrate (reversible) (arm) | isocitrate => pmet_r_2305_REV | cytoplasm | - | A0A3F2Y5B3_DEKBR or A0A3F2XZP1_DEKBR | -
r_2305_REVNo1: cis-aconitate(3-) to isocitrate (reversible) (No1) | 0.00025253 prot_A0A3F2Y5B3 + pmet_r_2305_REV => cis-aconitate + H2O | cytoplasm | - | A0A3F2Y5B3_DEKBR | -
arm_r_0303_REV: citrate to cis-aconitate(3-), cytoplasmic (reversible) (arm) | cis-aconitate + H2O => pmet_r_0303_REV | cytoplasm | - | A0A3F2Y5B3_DEKBR or A0A3F2XZP1_DEKBR | -
r_0303_REVNo1: citrate to cis-aconitate(3-), cytoplasmic (reversible) (No1) | 5.3419e-05 prot_A0A3F2Y5B3 + pmet_r_0303_REV => citrate | cytoplasm | - | A0A3F2Y5B3_DEKBR | -
r_0303_REVNo2: citrate to cis-aconitate(3-), cytoplasmic (reversible) (No2) | 5.3419e-05 prot_A0A3F2XZP1 + pmet_r_0303_REV => citrate | cytoplasm | - | A0A3F2XZP1_DEKBR | -
r_2305_REVNo2: cis-aconitate(3-) to isocitrate (reversible) (No2) | 0.00025253 prot_A0A3F2XZP1 + pmet_r_2305_REV => cis-aconitate + H2O | cytoplasm | - | A0A3F2XZP1_DEKBR | -
r_2305No2: cis-aconitate(3-) to isocitrate (No2) | 5.3419e-05 prot_A0A3F2XZP1 + pmet_r_2305 => isocitrate | cytoplasm | - | A0A3F2XZP1_DEKBR | -
r_0303No2: citrate to cis-aconitate(3-), cytoplasmic (No2) | 5.2411e-05 prot_A0A3F2XZP1 + pmet_r_0303 => cis-aconitate + H2O | cytoplasm | - | A0A3F2XZP1_DEKBR | -

Genes: A0A3F2Y4N4_DEKBR, Dekkera_bruxellensis@Seq_4663, A0A3F2YAC1_DEKBR, A0A3F2Y4B0_DEKBR, A0A3F2Y743_DEKBR, A0A3F2Y1I7_DEKBR, Dekkera_bruxellensis@Seq_1919, A0A3F2Y696_DEKBR, A0A3F2YA09_DEKBR, A0A3F2Y4C8_DEKBR, A0A3F2Y8C1_DEKBR, Dekkera_bruxellensis@Seq_4064, A0A3F2XX03_DEKBR, A0A3F2Y8A6_DEKBR, A0A3F2XZK5_DEKBR, A0A3F2Y601_DEKBR, A0A3F2XX50_DEKBR, A0A3F2Y8C3_DEKBR, A0A3F2XZB1_DEKBR, A0A3F2Y878_DEKBR, A0A3F2Y248_DEKBR, A0A3F2Y083_DEKBR, A0A3F2Y9C9_DEKBR, A0A3F2Y400_DEKBR, A0A3F2XX05_DEKBR, A0A3F2Y338_DEKBR, A0A3F2XY64_DEKBR, A0A3F2Y5B3_DEKBR, A0A3F2XZP1_DEKBR, A0A3F2Y9Z0_DEKBR, A0A3F2Y1S0_DEKBR, A0A3F2Y298_DEKBR